(S)-3-hydroxy-3-methylglutaryl-CoA degradation in Amniculicola lignicola CBS 123094

Class: Metabolic intermediate metabolism. Proteins placed by automatic annotation (unreviewed entries).

Sub-pathway: acetoacetate from (S)-3-hydroxy-3-methylglutaryl-CoA
Step 1 of 1: hydroxymethylglutaryl-CoA lyase (EC 4.1.3.4). Genes: P154DRAFT_555559 (A0A6A5W7K9)
  (3S)-3-hydroxy-3-methylglutaryl-CoA = acetoacetate + acetyl-CoA [RHEA:24404]
